A KEGG organism pathway
Organism: Lapidilactobacillus dextrinicus (Prokaryotes > Bacteria > Bacilli > Lapidilactobacillus)
Projected from a reference pathway through KEGG orthologs, so not all of it need apply to this organism.
Only part of this genome's gene assignments is listed here.

[Reaction sequence 1 (genes listed for only part of it)]
(1) GTP => Formamidopyrimidine nucleoside triphosphate. GTP + H2O <=> Formamidopyrimidine nucleoside triphosphate (R00428, EC 3.5.4.16). Catalysed by GTP cyclohydrolase IA: folE (LH506_03500).
(2) Formamidopyrimidine nucleoside triphosphate => 2,5-Diaminopyrimidine nucleoside triphosphate. Formamidopyrimidine nucleoside triphosphate + H2O <=> 2,5-Diaminopyrimidine nucleoside triphosphate + Formate (R05046, EC 3.5.4.16). Catalysed by GTP cyclohydrolase IA: folE.
(3) 2,5-Diaminopyrimidine nucleoside triphosphate <=> 2,5-Diamino-6-(5'-triphosphoryl-3',4'-trihydroxy-2'-oxopentyl)-amino-4-oxopyrimidine (R05048, EC 3.5.4.16). Catalysed by GTP cyclohydrolase IA: folE.
(4) 2,5-Diamino-6-(5'-triphosphoryl-3',4'-trihydroxy-2'-oxopentyl)-amino-4-oxopyrimidine => 7,8-Dihydroneopterin 3'-triphosphate. 7,8-Dihydroneopterin 3'-triphosphate + H2O <=> 2,5-Diamino-6-(5'-triphosphoryl-3',4'-trihydroxy-2'-oxopentyl)-amino-4-oxopyrimidine (R04639, EC 3.5.4.16). Catalysed by GTP cyclohydrolase IA: folE.
(5) 7,8-Dihydroneopterin 3'-triphosphate => Dihydroneopterin phosphate. Reaction R04638.
(6) Dihydroneopterin phosphate => 7,8-Dihydroneopterin. Reaction R04621.
(7) 7,8-Dihydroneopterin => 6-(Hydroxymethyl)-7,8-dihydropterin. Reaction R03504.
(8) 6-(Hydroxymethyl)-7,8-dihydropterin => 6-Hydroxymethyl-7,8-dihydropterin diphosphate. Reaction R03503.
(9) From the product of step 7: 6-(Hydroxymethyl)-7,8-dihydropterin => Dihydropteroate. Reaction R03066.
(10) From the product of step 8: 6-Hydroxymethyl-7,8-dihydropterin diphosphate => Dihydropteroate. Reaction R03067.
(11) Dihydropteroate => Dihydrofolate. ATP + Dihydropteroate + L-Glutamate <=> ADP + Orthophosphate + Dihydrofolate (R02237, EC 6.3.2.12, 6.3.2.17). Catalysed by dihydrofolate synthase / folylpolyglutamate synthase: LH506_01895.
(12) Dihydrofolate <=> Tetrahydrofolate. Tetrahydrofolate + NAD+ <=> Dihydrofolate + NADH + H+ (R00936, EC 1.5.1.3). Catalysed by dihydrofolate reductase: LH506_05645. Alternatively: Tetrahydrofolate + NADP+ <=> Dihydrofolate + NADPH + H+ (R00939, EC 1.5.1.3). Catalysed by dihydrofolate reductase: LH506_05645.

[Further reactions]
* Dihydrofolate <=> Folate. Dihydrofolate + NAD+ <=> Folate + NADH + H+ (R02235, EC 1.5.1.3). Catalysed by dihydrofolate reductase: LH506_05645.
* Folate => Tetrahydrofolate. Tetrahydrofolate + 2 NAD+ <=> Folate + 2 NADH + 2 H+ (R00937, EC 1.5.1.3). Catalysed by dihydrofolate reductase: LH506_05645.
* Tetrahydrofolate <=> THF-L-glutamate. ATP + Tetrahydrofolate + L-Glutamate <=> ADP + Orthophosphate + THF-L-glutamate (R00942, EC 6.3.2.17). Catalysed by dihydrofolate synthase / folylpolyglutamate synthase: LH506_01895.
* Folate => Tetrahydrofolate. Tetrahydrofolate + 2 NADP+ <=> Folate + 2 NADPH + 2 H+ (R00940, EC 1.5.1.3). Catalysed by dihydrofolate reductase: LH506_05645.
* Dihydrofolate <=> Folate. Dihydrofolate + NADP+ <=> Folate + NADPH + H+ (R02236, EC 1.5.1.3). Catalysed by dihydrofolate reductase: LH506_05645.
* 7,8-Dihydrobiopterin => Tetrahydrobiopterin. Tetrahydrobiopterin + NADP+ <=> 7,8-Dihydrobiopterin + NADPH + H+ (R11765, EC 1.5.1.3). Catalysed by dihydrofolate reductase: LH506_05645.
* THF-polyglutamate <=> THF-polyglutamate. ATP + THF-polyglutamate(n) + L-Glutamate <=> ADP + Orthophosphate + THF-polyglutamate(n+1) (R04241, EC 6.3.2.17). Catalysed by dihydrofolate synthase / folylpolyglutamate synthase: LH506_01895.

Name of this pathway: Folate biosynthesis - Lapidilactobacillus dextrinicus
KEGG pathway ldx00790
Class: Metabolism > Metabolism of cofactors and vitamins
